L-serine biosynthesis in Mogibacterium kristiansenii

Class: Amino-acid biosynthesis. Proteins placed by automatic annotation (unreviewed entries).

Sub-pathway: L-serine from 3-phospho-D-glycerate
Step 2 of 3: phosphoserine transaminase (EC 2.6.1.52). Genes: serC (FYJ65_05145, A0A6N7XMD3)
  O-phospho-L-serine + 2-oxoglutarate = 3-phosphooxypyruvate + L-glutamate [RHEA:14329]
  4-(phosphooxy)-L-threonine + 2-oxoglutarate = (R)-3-hydroxy-2-oxo-4-phosphooxybutanoate + L-glutamate [RHEA:16573]
